# Protein biosynthesis > cytosolic ribosome > large subunit (LSU) > LSU processome component > LSG1 GTPase assembly factor

Organism: Arabidopsis thaliana
Source: MapMan bin assignment (Mercator4 X4, Ensembl Plants 39)

Genes assigned to this bin (1):
- AT1G08410 (P-loop containing nucleoside triphosphate hydrolases superfamily protein)

Identifier: 17.1.1.2.5
Parent bin: Protein biosynthesis > cytosolic ribosome > large subunit (LSU) > LSU processome component
